# Galactose metabolism - Spiroplasma clarkii
KEGG pathway scla00052
Organism: Spiroplasma clarkii (Prokaryotes > Bacteria > Mycoplasmatota > Spiroplasma)
Genes are placed on KEGG's reference pathway by orthology. The organism may not use every step.
Class: Metabolism > Carbohydrate metabolism

Reactions:
- D-Tagatose 6-phosphate <=> D-Tagatose 1,6-bisphosphate. D-Tagatose 6-phosphate + ATP <=> D-Tagatose 1,6-bisphosphate + ADP (R03236, EC 2.7.1.11). Catalysed by 6-phosphofructokinase 1: SCLARK_001233, pfkA (SCLARK_001635).
- D-Tagatose 1,6-bisphosphate <=> Glycerone phosphate + D-Glyceraldehyde 3-phosphate (R01069, EC 4.1.2.40). Catalysed by tagatose 1,6-diphosphate aldolase GatY/KbaY: SCLARK_00194.
- D-Tagatose 6-phosphate <=> D-Tagatose 1,6-bisphosphate. CTP + D-Tagatose 6-phosphate <=> CDP + D-Tagatose 1,6-bisphosphate (R03237, EC 2.7.1.11). Catalysed by 6-phosphofructokinase 1: SCLARK_001233, pfkA.
- D-Tagatose 6-phosphate <=> D-Tagatose 1,6-bisphosphate. UTP + D-Tagatose 6-phosphate <=> UDP + D-Tagatose 1,6-bisphosphate (R03238, EC 2.7.1.11). Catalysed by 6-phosphofructokinase 1: SCLARK_001233, pfkA.
- D-Tagatose 6-phosphate <=> D-Tagatose 1,6-bisphosphate. ITP + D-Tagatose 6-phosphate <=> IDP + D-Tagatose 1,6-bisphosphate (R03239, EC 2.7.1.11). Catalysed by 6-phosphofructokinase 1: SCLARK_001233, pfkA.
- Galactitol => Galactitol 1-phosphate. Galactitol + Protein N(pi)-phospho-L-histidine <=> Galactitol 1-phosphate + Protein histidine (R05570, EC 2.7.1.200). Catalysed by galactitol PTS system EIIB component: SCLARK_001172; galactitol PTS system EIIC component: SCLARK_001171.
- alpha-D-Glucose <=> alpha-D-Glucose 6-phosphate. ATP + alpha-D-Glucose <=> ADP + alpha-D-Glucose 6-phosphate (R01786, EC 2.7.1.2). Catalysed by glucokinase: glk (SCLARK_00205), SCLARK_00864, glk1 (SCLARK_00998).
- Lactose => Lactose 6'-phosphate. Protein N(pi)-phospho-L-histidine + Lactose <=> Protein histidine + Lactose 6'-phosphate (R04393, EC 2.7.1.207). Catalysed by lactose PTS system EIIA component: celC (SCLARK_00209), celC (SCLARK_00215), celC (SCLARK_00223).
- Lactose 6'-phosphate => D-Galactose 6-phosphate. Lactose 6'-phosphate + H2O <=> beta-D-Glucose + D-Galactose 6-phosphate (R03256, EC 3.2.1.85). Catalysed by 6-phospho-beta-galactosidase: Beta-glucosidase (SCLARK_00208).
- D-Galactose 6-phosphate <=> D-Tagatose 6-phosphate (R03240, EC 5.3.1.26). Catalysed by galactose-6-phosphate isomerase: SCLARK_00203.
- Galactan => D-Galactose. Galactan + H2O <=> D-Galactose + Galactan (R01105, EC 3.2.1.23). Catalysed by beta-galactosidase: SCLARK_001277.
- Sucrose => D-Glucose + D-Fructose. Sucrose + H2O <=> D-Fructose + D-Glucose (R00801, EC 3.2.1.10, 3.2.1.26). Catalysed by oligo-1,6-glucosidase: SCLARK_00161; beta-fructofuranosidase: SCLARK_001051.
- Raffinose => Melibiose. Raffinose + H2O <=> Melibiose + D-Fructose (R02410, EC 3.2.1.26). Catalysed by beta-fructofuranosidase: SCLARK_001051.
- Stachyose => D-Gal alpha 1->6D-Gal alpha 1->6D-Glucose. Stachyose + H2O <=> D-Gal alpha 1->6D-Gal alpha 1->6D-Glucose + D-Fructose (R03635, EC 3.2.1.26). Catalysed by beta-fructofuranosidase: SCLARK_001051.
- D-Glucose 1-phosphate <=> alpha-D-Glucose 6-phosphate (R00959, EC 5.4.2.2). Catalysed by phosphoglucomutase: manB (SCLARK_001487).
- N-Acetyl-D-galactosamine => N-Acetyl-D-galactosamine 6-phosphate. N-Acetyl-D-galactosamine + Protein N(pi)-phospho-L-histidine <=> N-Acetyl-D-galactosamine 6-phosphate + Protein histidine (R08366, EC 2.7.1.-). Catalysed by N-acetylgalactosamine PTS system EIIB component: SCLARK_001274; N-acetylgalactosamine PTS system EIID component: SCLARK_001271.
- D-Galactosamine 6-phosphate => D-Tagatose 6-phosphate. D-Galactosamine 6-phosphate + H2O <=> D-Tagatose 6-phosphate + Ammonia (R08365, EC 3.5.99.-). Catalysed by D-galactosamine 6-phosphate deaminase/isomerase: SCLARK_00180.
